# Toluene degradation - Glutamicibacter nicotianae
KEGG pathway gnc00623
Organism: Glutamicibacter nicotianae (Prokaryotes > Bacteria > Actinomycetota > Glutamicibacter)
Derived from the reference map by orthology, which does not show that the pathway is active here.
Class: Metabolism > Xenobiotics biodegradation and metabolism

Reactions:
- 3-Cresol => 2,3-Dihydroxytoluene. 3-Cresol + Oxygen + NADPH + H+ <=> 2,3-Dihydroxytoluene + NADP+ + H2O (R03566, EC 1.14.13.7). Catalysed by phenol 2-monooxygenase (NADPH): QQS42_05945, QQS42_15135, QQS42_14285.
- 4-Cresol => 4-Hydroxybenzaldehyde. 4-Cresol + 4 Oxidized azurin + H2O <=> 4-Hydroxybenzaldehyde + 4 Reduced azurin + 4 H+ (R02675, EC 1.17.9.1). Catalysed by 4-cresol dehydrogenase (hydroxylating) flavoprotein subunit: QQS42_16520.
- 4-Hydroxybenzaldehyde => 4-Hydroxybenzoate. 4-Hydroxybenzaldehyde + NADP+ + H2O <=> 4-Hydroxybenzoate + NADPH + H+ (R01294, EC 1.2.1.96). Catalysed by 4-hydroxybenzaldehyde dehydrogenase (NADP+): QQS42_03975.
- 4-Methylcatechol => 3-Methyl-cis,cis-hexadienedioate. 4-Methylcatechol + Oxygen <=> 3-Methyl-cis,cis-hexadienedioate (R05299, EC 1.13.11.1). Catalysed by catechol 1,2-dioxygenase: catA (QQS42_16745).
- 3-Chloro-2-methyldienelactone => 3-Chloro-2-methylmaleylacetate. 3-Chloro-2-methyldienelactone + H2O <=> 3-Chloro-2-methylmaleylacetate (R09220, EC 3.1.1.45). Catalysed by carboxymethylenebutenolidase: QQS42_00185.
- 2-Chloro-5-methyl-cis-dienelactone => 2-Chloro-5-methylmaleylacetate. 2-Chloro-5-methyl-cis-dienelactone + H2O <=> 2-Chloro-5-methylmaleylacetate (R09222, EC 3.1.1.45). Catalysed by carboxymethylenebutenolidase: QQS42_00185.
- 2,4-Dimethylphenol => 4-Hydroxy-3-methylbenzaldehyde. 2,4-Dimethylphenol + 4 Oxidized azurin + H2O <=> 4-Hydroxy-3-methylbenzaldehyde + 4 Reduced azurin + 4 H+ (R11194, EC 1.17.9.1). Catalysed by 4-cresol dehydrogenase (hydroxylating) flavoprotein subunit: QQS42_16520.
- 4-Hydroxy-3-methylbenzaldehyde => 4-Hydroxy-3-methylbenzoate. 4-Hydroxy-3-methylbenzaldehyde + NADP+ + H2O <=> 4-Hydroxy-3-methylbenzoate + NADPH + H+ (R11195, EC 1.2.1.96). Catalysed by 4-hydroxybenzaldehyde dehydrogenase (NADP+): QQS42_03975.
